1-deoxy-D-xylulose 5-phosphate biosynthesis in Immundisolibacter cernigliae

Class: Metabolic intermediate biosynthesis. Proteins placed by automatic annotation (unreviewed entries).

Sub-pathway: 1-deoxy-D-xylulose 5-phosphate from D-glyceraldehyde 3-phosphate and pyruvate
Step 1 of 1: 1-deoxy-D-xylulose-5-phosphate synthase (EC 2.2.1.7). Genes: dxs (PG2T_09190, A0A1B1YUC0)
  D-glyceraldehyde 3-phosphate + pyruvate + H(+) = 1-deoxy-D-xylulose 5-phosphate + CO2 [RHEA:12605]
